Spermidine biosynthesis

Organism: Gossypium raimondii
Source: Plant Reactome R-GRA-1119343; GO: spermidine biosynthetic process (GO:0008295)

Inferred computationally, by protein orthology, from the curated rice pathway; names of forms and residue numbers follow that pathway's proteins.

Part of: Amine and polyamine biosynthesis

Steps in order:

Step 1. Adenosylmethionine decarboxylase
AdoMet => CO2 + dc-AdoMet
Takes place in: cytosol
Catalysed by: LOC105770083, adenosylmethionine decarboxylase activity (EC 4.1.1.50)
Where:
  AdoMet = S-adenosyl-L-methionine zwitterion
  dc-AdoMet = S-adenosylmethioninaminium
Next: step 2
Leads on, in another pathway, to: Spermine synthase (in Spermine biosynthesis)

Step 2. Spermidine synthase
Putrescine + dc-AdoMet => MTAD + SPM
Takes place in: cytosol
Catalysed by: spermidine synthase, spermidine synthase activity (EC 2.5.1.16)
Where:
  Putrescine = 1,4-butanediammonium
  MTAD = 5'-S-methyl-5'-thioadenosine
  SPM = spermidine(3+)
  spermidine synthase = any of Homologues of spermidine synthase (LOC_OS06G33710.1), LOC105770463
  Homologues of spermidine synthase (LOC_OS06G33710.1) = any of LOC105791123, LOC105765461
Follows, from another pathway: N-carbamoylputrescine amidase (in Putrescine biosynthesis II)

Genes (4): LOC105765461, LOC105770083, LOC105770463, LOC105791123